Oxidative phosphorylation in Pelistega europaea

Class: Energy metabolism. Proteins placed by automatic annotation (unreviewed entries).

Member: cytochrome-c oxidase (EC 7.1.1.9). Genes: ccoN (HKX40_05250, A0A7Y4L9L9)
  4 Fe(II)-[cytochrome c] + O2 + 8 H(+)(in) = 4 Fe(III)-[cytochrome c] + 2 H2O + 4 H(+)(out) [RHEA:11436]
Other members. Genes: ccoP (HKX40_05235, A0A7Y4LBS0)
